Urate degradation in Actinomadura chibensis

Class: Purine metabolism. Proteins placed by automatic annotation (unreviewed entries).

Sub-pathway: (S)-allantoin from urate
Step 1 of 3: factor independent urate hydroxylase (EC 1.7.3.3). Genes: pucL (FXF69_17030, A0A5D0NRF5)
  urate + O2 + H2O = 5-hydroxyisourate + H2O2 [RHEA:21368]
